Vesicle trafficking > post-Golgi trafficking > clathrin coated vesicle (CCV) machinery > CCV accessory factor activities > adaptor protein (ECA1/2)
Glycine max, MapMan bin assignment (PLAZA 5.0)

Identifier: 22.3.1.8.2
Parent bin: Vesicle trafficking > post-Golgi trafficking > clathrin coated vesicle (CCV) machinery > CCV accessory factor activities

Genes assigned to this bin (11):
- LOC100776929 (putative clathrin assembly protein At2g01600)
- LOC100783084 (putative clathrin assembly protein At5g57200)
- LOC100785717 (putative clathrin assembly protein At1g03050)
- LOC100786060 (putative clathrin assembly protein At5g57200)
- LOC100794160 (putative clathrin assembly protein At2g01600)
- LOC100796656 (putative clathrin assembly protein At2g01600)
- LOC100799406 (probable clathrin assembly protein At4g32285)
- LOC100808441 (putative clathrin assembly protein At4g02650)
- LOC100812794 (putative clathrin assembly protein At1g03050)
- LOC100815975 (putative clathrin assembly protein At4g25940)
- LOC100818165 (putative clathrin assembly protein At5g57200)
